Pyridoxal 5'-phosphate salvage in Sphingomonas carotinifaciens

Class: Cofactor metabolism. Proteins placed by automatic annotation (unreviewed entries).

Sub-pathway: pyridoxal 5'-phosphate from pyridoxine 5'-phosphate
Step 1 of 1: pyridoxal 5'-phosphate synthase (EC 1.4.3.5). Genes: pdxH (SAMN05216557_103274, A0A1G7KWN9)
  pyridoxine 5'-phosphate + O2 = pyridoxal 5'-phosphate + H2O2 [RHEA:15149]
  pyridoxamine 5'-phosphate + O2 + H2O = pyridoxal 5'-phosphate + H2O2 + NH4(+) [RHEA:15817]
